Glycine biosynthesis in Pelagibaculum spongiae

Class: Amino-acid biosynthesis. Proteins placed by automatic annotation (unreviewed entries).

Sub-pathway: glycine from L-serine
Step 1 of 1: glycine hydroxymethyltransferase (EC 2.1.2.1). Genes: glyA (DC094_21400, A0A2V1GQ71), glyA (DC094_00425, A0A2V1H2Z8)
  (6R)-5,10-methylene-5,6,7,8-tetrahydrofolate + glycine + H2O = (6S)-5,6,7,8-tetrahydrofolate + L-serine [RHEA:15481]
